A KEGG organism pathway
Organism: Paraburkholderia ginsengisoli (Prokaryotes > Bacteria > Betaproteobacteria > Paraburkholderia)
Derived from the reference map by orthology, which does not show that the pathway is active here.

Reactions
- L-Tyrosine <=> 3-(4-Hydroxyphenyl)pyruvate. L-Tyrosine + 2-Oxoglutarate <=> 3-(4-Hydroxyphenyl)pyruvate + L-Glutamate (R00734, EC 2.6.1.57, 2.6.1.9). Catalysed by histidinol-phosphate aminotransferase: I6I06_09820, I6I06_13615, I6I06_16605, I6I06_29075; aromatic-amino-acid transaminase: I6I06_06455, I6I06_23585.
- Prephenate => 3-(4-Hydroxyphenyl)pyruvate. Prephenate + NAD+ <=> 3-(4-Hydroxyphenyl)pyruvate + CO2 + NADH + H+ (R01728, EC 1.3.1.12). Catalysed by prephenate dehydrogenase: I6I06_16610.

The pathway described above: Novobiocin biosynthesis - Paraburkholderia ginsengisoli
KEGG pathway pgis00401
Class: Metabolism > Biosynthesis of other secondary metabolites
